Amino acids and related molecules in Williamsia sterculiae CPCC 203464
Subsystem of EMBL GEMs Williamsia sterculiae CPCC 203464, a genome-scale metabolic model of Williamsia sterculiae CPCC 203464. It holds 4 reactions and 2 genes.
The model file names no subsystems; reactions are grouped by the subsystem or pathway that their identifiers have in BiGG, VMH, KEGG or MetaCyc, so a group may be only a fragment of its pathway.

- Reduced thioredoxin + L methionine R oxide => H2O + L-Methionine + Oxidized thioredoxin in the cytosol. L methionine R oxide reductase  trdrd, encoded by WP_076482697.1.
- Hydrogen peroxide + L-Methionine => H2O + L methionine R oxide in the cytosol. L methionine R oxide  H2O2, encoded by WP_076482697.1.
- 2-Oxoglutarate + L Ornithine => L-Glutamate + L-Glutamate 5-semialdehyde in the cytosol. Ornithine transaminase (EC 2.6.1.13), encoded by WP_083709303.1.
- N2-Acetyl-L-ornithine + L-Glutamate <=> N-Acetyl-L-glutamate + L Ornithine in the cytosol. Ornithine transacetylase (EC 2.3.1.35), no gene assigned.